Organism: Lophium mytilinum. Proteins placed by automatic annotation (unreviewed entries).

Sub-pathway: L-cysteine from L-homocysteine and L-serine
Step 1 of 2: cystathionine beta-synthase (EC 4.2.1.22). Genes: BU16DRAFT_598626 (A0A6A6QDM7)
  L-homocysteine + L-serine = L,L-cystathionine + H2O [RHEA:10112]

Pathway: L-cysteine biosynthesis (amino-acid biosynthesis) in Lophium mytilinum.
